L-proline biosynthesis in Anoxybacillus pushchinoensis

Class: Amino-acid biosynthesis. Proteins placed by automatic annotation (unreviewed entries).

Sub-pathway: L-glutamate 5-semialdehyde from L-glutamate
Step 1 of 2: glutamate 5-kinase (EC 2.7.2.11). Genes: proB (SAMN05216169_100618, A0A1I0SSS0)
  L-glutamate + ATP = L-glutamyl 5-phosphate + ADP [RHEA:14877]
Step 2 of 2: glutamate-5-semialdehyde dehydrogenase (EC 1.2.1.41). Genes: proA (SAMN05216169_100617, A0A1I0SSR0)
  L-glutamate 5-semialdehyde + phosphate + NADP(+) = L-glutamyl 5-phosphate + NADPH + H(+) [RHEA:19541]

Sub-pathway: L-glutamate 5-semialdehyde from L-ornithine
Step 1 of 1: ornithine aminotransferase (EC 2.6.1.13). Genes: rocD (SAMN05216169_10163, A0A1I0T7F8)
  a 2-oxocarboxylate + L-ornithine = L-glutamate 5-semialdehyde + an L-alpha-amino acid [RHEA:13877]

Sub-pathway: L-proline from L-glutamate 5-semialdehyde
Step 1 of 1: pyrroline-5-carboxylate reductase (EC 1.5.1.2). Genes: proC (SAMN05216169_103414, A0A1I0TMH9), proC (SAMN05216169_10386, A0A1I0TQK4)
  L-proline + NADP(+) = (S)-1-pyrroline-5-carboxylate + NADPH + 2 H(+) [RHEA:14109]
  L-proline + NAD(+) = (S)-1-pyrroline-5-carboxylate + NADH + 2 H(+) [RHEA:14105]
